Organism: Triticum turgidum
Source: MapMan bin assignment (PLAZA 5.0)

Genes assigned to this bin (2):
- TRITD3Av1G278950
- TRITD3Bv1G274920

MapMan bin: Photosynthesis > photophosphorylation > cytochrome b6/f complex > assembly > CCB cytochrome b6 maturation system (system IV) > assembly factor (CCB3)
Identifier: 1.1.2.9.1.3
Parent bin: Photosynthesis > photophosphorylation > cytochrome b6/f complex > assembly > CCB cytochrome b6 maturation system (system IV)
